Pathway: Glycerophospholipid metabolism - Ruoffia tabacinasalis
KEGG pathway rtf00564
Organism: Ruoffia tabacinasalis (Prokaryotes > Bacteria > Bacilli > Ruoffia)
Projected from a reference pathway through KEGG orthologs, so not all of it need apply to this organism.
Only part of this genome's gene assignments is listed here.
Class: Metabolism > Lipid metabolism

Reactions:
- sn-Glycero-3-phosphocholine => sn-Glycerol 3-phosphate + Choline. sn-Glycero-3-phosphocholine + H2O <=> Choline + sn-Glycerol 3-phosphate (R01030, EC 3.1.4.46). Catalysed by glycerophosphoryl diester phosphodiesterase: VQP54_04095.
- sn-Glycerol 3-phosphate <=> Glycerone phosphate. sn-Glycerol 3-phosphate + Oxygen <=> Glycerone phosphate + Hydrogen peroxide (R00846, EC 1.1.3.21). Catalysed by alpha-glycerophosphate oxidase: glpO (VQP54_03500), glpO (VQP54_05010).
- sn-Glycerol 3-phosphate => 1-Acyl-sn-glycerol 3-phosphate. Acyl phosphate + sn-Glycerol 3-phosphate <=> 1-Acyl-sn-glycerol 3-phosphate + Orthophosphate (R12241, EC 2.3.1.275). Catalysed by acyl phosphate:glycerol-3-phosphate acyltransferase: plsY (VQP54_01580).
- sn-Glycero-3-phosphoethanolamine => Ethanolamine + sn-Glycerol 3-phosphate. sn-Glycero-3-phosphoethanolamine + H2O <=> Ethanolamine + sn-Glycerol 3-phosphate (R01470, EC 3.1.4.46). Catalysed by glycerophosphoryl diester phosphodiesterase: VQP54_04095.
- Phosphatidylglycerol => Cardiolipin. 2 Phosphatidylglycerol <=> Cardiolipin + Glycerol (R07390, EC 2.7.8.-). Catalysed by cardiolipin synthase A/B: cls (VQP54_05335).
